A KEGG organism pathway
Organism: Sorex araneus (European shrew) (Eukaryotes > Animals > Mammals > Eulipotyphla)
Derived from the reference map by orthology, which does not show that the pathway is active here.

## Interactions and regulation (reference wiring, genes placed by orthology)
- Key: -> activation, -| inhibition, => induced expression, =| repressed expression, --- binding, -+- dissociation, ..> indirect effect, -/- lost interaction, ... state change.
- PTCH1 -| SMO
- SMURF2/SMURF1 -> PTCH1
- STK36 -| SUFU
- GRK6/GRK5/GRK4 -> SMO (phosphorylation)
- PRKACB group (PRKACB, PRKACA, 101546696 [PKA], 101554719 [PKA]) -> SMO (phosphorylation)
- CSNK1A1 group (CSNK1A1, CSNK1G2, CSNK1G3, CSNK1G1, CSNK1E, 101541416 [CSNK1A], 101552246 [CSNK1A]) -> SMO (phosphorylation)

## Genes
- GSK3B (101536841): glycogen synthase kinase-3 beta isoform X1 [K03083; EC 2.7.11.26]
- SKP1 (101558065): S-phase kinase-associated protein 1 [K03094]
- CUL1 (101545316): cullin-1 [K03347]
- BTRC (101541466): F-box/WD repeat-containing protein 1A isoform X1 [K03362]
- FBXW11 (101552907): F-box/WD repeat-containing protein 11 [K03362]
- RBX1 (101542238): E3 ubiquitin-protein ligase RBX1 [K03868; EC 2.3.2.32]
- 101554111: RING-box protein 1-like [K03868; EC 2.3.2.32]
- CUL3 (101549904): cullin-3 [K03869]
- PRKACB (101539926): cAMP-dependent protein kinase catalytic subunit beta isoform X1 [K04345; EC 2.7.11.11]
- 101546696: protein kinase A [K04345; EC 2.7.11.11]
- 101554719: protein kinase A [K04345; EC 2.7.11.11]
- PRKACA (101555578): cAMP-dependent protein kinase catalytic subunit alpha isoform X1 [K04345; EC 2.7.11.11]
- BMP4 (101540080): bone morphogenetic protein 4 [K04662]
- SMURF2 (101545091): E3 ubiquitin-protein ligase SMURF2 [K04678; EC 2.3.2.26]
- SMURF1 (101554159): E3 ubiquitin-protein ligase SMURF1 [K04678; EC 2.3.2.26]
- PTCH1 (101552783): protein patched homolog 1 [K06225]
- SMO (101540551): smoothened homolog [K06226]
- STK36 (101541993): fused [K06228; EC 2.7.11.1]
- SUFU (101558093): suppressor of fused homolog [K06229]
- GRK6 (101537836): G protein-coupled receptor kinase 6 [K08291; EC 2.7.11.16]
- GRK5 (101553961): G protein-coupled receptor kinase 5 [K08291; EC 2.7.11.16]
- GRK4 (101554686): G protein-coupled receptor kinase 4 [K08291; EC 2.7.11.16]
- 101541416: casein kinase 1, alpha [K08957; EC 2.7.11.1]
- CSNK1A1 (101543859): casein kinase 1, alpha [K08957; EC 2.7.11.1]
- 101552246: casein kinase 1, alpha [K08957; EC 2.7.11.1]
- CSNK1G2 (101541724): casein kinase 1, gamma [K08958; EC 2.7.11.1]
- CSNK1G3 (101545319): casein kinase 1, gamma [K08958; EC 2.7.11.1]
- CSNK1G1 (101548351): casein kinase 1, gamma [K08958; EC 2.7.11.1]
- CSNK1E (101545417): casein kinase 1, epsilon [K08960; EC 2.7.11.1]
- EN1 (105942985): homeobox protein engrailed-1 [K09319]
- SPOPL (101546389): speckle-type POZ protein-like isoform X1 [K10523]
- SPOP (101550417): speckle-type POZ protein isoform X1 [K10523]
- HHAT (101554757): protein-cysteine N-palmitoyltransferase HHAT [K24678; EC 2.3.1.-]
- DISP1 (101556520): protein dispatched homolog 1 [K24680]

Name of this pathway: Hedgehog signaling pathway - fly - Sorex araneus (European shrew)
KEGG pathway sara04341
Class: Environmental Information Processing > Signal transduction
